Ascorbate and aldarate metabolism - Verrucomicrobium sp. GAS474
KEGG pathway veg00053
Organism: Verrucomicrobium sp. GAS474 (Prokaryotes > Bacteria > Verrucomicrobiota > Verrucomicrobium)
Derived from the reference map by orthology, which does not show that the pathway is active here.
Class: Metabolism > Carbohydrate metabolism

[UDP-GlcA/GalA biosynthesis, UDP-Glc => UDP-GlcA => UDP-GalA (module M00999, complete in this genome)]
Step 1: UDP-glucose => UDP-glucuronate. UDP-glucose + H2O + 2 NAD+ <=> UDP-glucuronate + 2 NADH + 2 H+ (R00286, EC 1.1.1.22). Catalysed by UDPglucose 6-dehydrogenase: SAMN05444156_2809.
Step 2: UDP-glucuronate <=> UDP-D-galacturonate (R01385, EC 5.1.3.6). Catalysed by UDP-glucuronate 4-epimerase: SAMN05444156_2887.

[Modules complete in this genome]
* UDP-GlcA/GalA biosynthesis, UDP-Glc => UDP-GlcA => UDP-GalA (M00999)
